L-tryptophan degradation via pyruvate pathway in Clostridium thermopalmarium DSM 5974

Class: Amino-acid degradation. Proteins placed by automatic annotation (unreviewed entries).

Sub-pathway: indole and pyruvate from L-tryptophan
Step 1 of 1: tryptophanase (EC 4.1.99.1). Genes: tnaA2 (CPAL_17040, A0A2T0AQK2)
  L-tryptophan + H2O = indole + pyruvate + NH4(+) [RHEA:19553]
